GMP biosynthesis via salvage pathway in Chimaeribacter arupi

Class: Purine metabolism. Proteins placed by automatic annotation (unreviewed entries).

Sub-pathway: GMP from guanine
Step 1 of 1: hypoxanthine phosphoribosyltransferase (EC 2.4.2.8); xanthine phosphoribosyltransferase (EC 2.4.2.22). Genes: gpt (CYR34_18810, A0A2N5EIM9)
  IMP + diphosphate = hypoxanthine + 5-phospho-alpha-D-ribose 1-diphosphate [RHEA:17973]
  GMP + diphosphate = guanine + 5-phospho-alpha-D-ribose 1-diphosphate [RHEA:25424]
  XMP + diphosphate = xanthine + 5-phospho-alpha-D-ribose 1-diphosphate [RHEA:10800]

Not placed at a step:
Member: inosine kinase (EC 2.7.1.73). Genes: gsk (CYR34_06340, A0A2N5EQK5)
  inosine + ATP = IMP + ADP + H(+) [RHEA:21140]
  guanosine + ATP = GMP + ADP + H(+) [RHEA:27710]
